# Inositol phosphate metabolism - Mesoplasma coleopterae
KEGG pathway mcol00562
Organism: Mesoplasma coleopterae (Prokaryotes > Bacteria > Mycoplasmatota > Mesoplasma)
Genes are placed on KEGG's reference pathway by orthology. The organism may not use every step.
Only part of this genome's gene assignments is listed here.
Class: Metabolism > Carbohydrate metabolism

[Reactions]
- Glycerone phosphate => D-Glyceraldehyde 3-phosphate. D-Glyceraldehyde 3-phosphate <=> Glycerone phosphate (R01015, EC 5.3.1.1). Catalysed by triosephosphate isomerase (TIM): tpiA (MCOLE_v1c05260).
